EMBL GEMs Methylacidiphilum fumariolicum SolV: Exchange and demand reactions
Organism: Methylacidiphilum fumariolicum SolV
117 reactions.

Boundary reactions, extracellular space, both ways: D-Glucose; H2O; 2-Dehydro-D-gluconate; H+; L-Leucine; 4-Hydroxybenzoate; Chloride; L-alanine-D-glutamate-meso-2,6-diaminoheptanedioate-D-alanine; Acetaldehyde; Acetate; N-Acetyl-D-mannosamine; Phosphate; Ammonium; 2-Oxoglutarate; L-Malate; D-Alanyl-D-alanine; L-Asparagine; D-Alanine; L-Arginine; Allantoin; Cys-Gly; N-Acetyl-D-glucosamine(anhydrous)N-Acetylmuramic acid; D Arabinose; Fe3+; Ornithine; Arsenite; Arsenate; Potassium; Methanol; Butyrate (n-C4:0); Benzoate; Calcium; Chorismate; Citrate; Magnesium; Mn2+; Co2+; Zinc; Formate; Cold adapted KDO(2)-lipid (A); Oxalate; CO2; Cu2+; Cu+; Cyanate; O2; D-Lactate; Deoxyribose; D-Serine; Phosphoethanolamine KDO(2)-lipid (A); Ethanolamine; Ethanol; H2; Fe2+; Enterochelin; Fe-enterobactin; D-Fructose; D-Glucose 1-phosphate; Sn-Glycero-3-phosphoethanolamine; Alpha-D-Galactose 1-phosphate; D-Gluconate; D-Glucuronate; D-Glutamate; Glycogen; Glycerol; 4-Amino-4-deoxy-L-arabinose modified core oligosaccharide lipid A (G. metallireducens, variant 1); 4-Amino-4-deoxy-L-arabinose modified core oligosaccharide lipid A (G. metallireducens, variant 2); Guanine; Hydrogen sulfide; Protoheme; Hexanesulfonate; Hypoxanthine; Hexanoate (n-C6:0); Taurine; Indole 3 acetaldehyde; L-Isoleucine; Indole; KDO(2)-lipid IV(A); Lactose; L-Lactate; Maltoheptaose; D-Mannose; Two linked disacharide pentapeptide murein units (uncrosslinked, middle of chain); Two disacharide linked murein units, pentapeptide crosslinked tetrapeptide (A2pm->D-ala) (middle of chain); Three disacharide linked murein units (pentapeptide crosslinked tetrapeptide (A2pm->D-ala) tetrapeptide corsslinked tetrapeptide (A2pm->D-ala)) (middle of chain); Two disacharide linked murein units, tetrapeptide corsslinked tetrapeptide (A2pm->D-ala) (middle of chain); Three disacharide linked murein units (tetrapeptide crosslinked tetrapeptide (A2pm->D-ala) & tetrapeptide corsslinked tetrapeptide (A2pm->D-ala)) (middle of chain); Two linked disacharide pentapeptide and tetrapeptide murein units (uncrosslinked, middle of chain); Two linked disacharide tetrapeptide murein units (uncrosslinked, middle of chain); Two linked disacharide tetrapeptide and tripeptide murein units (uncrosslinked, middle of chain); Two linked disacharide pentapeptide and tripeptide murein units (uncrosslinked, middle of chain); L-Methionine; Molybdate; Methanesulfonate; NMN; Nitrite; N Ribosylnicotinamide C11H15N2O5; Nitrate; Nitric oxide; Undecaprenyl diphosphate galactose-rhamnose-mannose-abequose-acetyl; Propionate (n-C3:0); Putrescine; Pyridoxamine; Pyridoxine; Pyruvate; Sulfate; L-Valine; Sulfur; D-tartrate; Tetrathionate; Toluene; Trehalose; Thiosulfate; Undecaprenyl phosphate.
Boundary reactions, cytosol, leaves the system: P-Cresol; 5'-deoxyribose; Bis-molybdopterin guanine dinucleotide.